Propanoate degradation in Streptomyces candidus

Class: Organic acid metabolism. Proteins placed by automatic annotation (unreviewed entries).

Member: aconitate hydratase (EC 4.2.1.3). Genes: HNQ79_000815 (A0A7X0LN10)
  citrate = D-threo-isocitrate [RHEA:10336]
Member: 3-isopropylmalate dehydratase (EC 4.2.1.33). Genes: leuC (HNQ79_004819, A0A7X0LRP6)
  (2R,3S)-3-isopropylmalate = (2S)-2-isopropylmalate [RHEA:32287]
